# Amino sugar and nucleotide sugar metabolism - Corynebacterium glaucum
KEGG pathway cgv00520
Organism: Corynebacterium glaucum (Prokaryotes > Bacteria > Actinomycetota > Corynebacterium)
Projected from a reference pathway through KEGG orthologs, so not all of it need apply to this organism.
Class: Metabolism > Glycan biosynthesis and metabolism

[UDP-MurNAc biosynthesis, Fru-6P => UDP-MurNAc (module M00995, complete in this genome)]
1. D-Fructose 6-phosphate => D-Glucosamine 6-phosphate. L-Glutamine + D-Fructose 6-phosphate <=> L-Glutamate + D-Glucosamine 6-phosphate (R00768, EC 2.6.1.16). Catalysed by glutamine---fructose-6-phosphate transaminase (isomerizing): glmS (CGLAU_01955).
2. D-Glucosamine 6-phosphate <=> alpha-D-Glucosamine 1-phosphate. alpha-D-Glucosamine 1-phosphate <=> D-Glucosamine 6-phosphate (R02060, EC 5.4.2.10). Catalysed by phosphoglucosamine mutase: glmM (CGLAU_02225).
3. alpha-D-Glucosamine 1-phosphate => N-Acetyl-alpha-D-glucosamine 1-phosphate. Acetyl-CoA + alpha-D-Glucosamine 1-phosphate <=> CoA + N-Acetyl-alpha-D-glucosamine 1-phosphate (R05332, EC 2.3.1.157). Catalysed by bifunctional UDP-N-acetylglucosamine pyrophosphorylase / glucosamine-1-phosphate N-acetyltransferase: glmU (CGLAU_04195).
4. N-Acetyl-alpha-D-glucosamine 1-phosphate => UDP-N-acetyl-alpha-D-glucosamine. UTP + N-Acetyl-alpha-D-glucosamine 1-phosphate <=> Diphosphate + UDP-N-acetyl-alpha-D-glucosamine (R00416, EC 2.7.7.23). Catalysed by bifunctional UDP-N-acetylglucosamine pyrophosphorylase / glucosamine-1-phosphate N-acetyltransferase: glmU.
5. UDP-N-acetyl-alpha-D-glucosamine => UDP-N-acetyl-3-(1-carboxyvinyl)-D-glucosamine. Phosphoenolpyruvate + UDP-N-acetyl-alpha-D-glucosamine <=> UDP-N-acetyl-3-(1-carboxyvinyl)-D-glucosamine + Orthophosphate (R00660, EC 2.5.1.7). Catalysed by UDP-N-acetylglucosamine 1-carboxyvinyltransferase: murA (CGLAU_10335).
6. UDP-N-acetyl-3-(1-carboxyvinyl)-D-glucosamine => UDP-N-acetylmuramate. UDP-N-acetylmuramate + NAD+ <=> UDP-N-acetyl-3-(1-carboxyvinyl)-D-glucosamine + NADH + H+ (R03191, EC 1.3.1.98). Catalysed by UDP-N-acetylmuramate dehydrogenase: murB (CGLAU_01130). Alternatively: UDP-N-acetylmuramate + NADP+ <=> UDP-N-acetyl-3-(1-carboxyvinyl)-D-glucosamine + NADPH + H+ (R03192, EC 1.3.1.98). Catalysed by UDP-N-acetylmuramate dehydrogenase: murB.

[UDP-Glc biosynthesis, Glc => UDP-Glc (module M00549, complete in this genome)]
1. alpha-D-Glucose => alpha-D-Glucose 6-phosphate. ATP + alpha-D-Glucose <=> ADP + alpha-D-Glucose 6-phosphate (R01786, EC 2.7.1.2). Catalysed by glucokinase: glkA (CGLAU_08490). Alternatively: Polyphosphate + alpha-D-Glucose <=> Polyphosphate + alpha-D-Glucose 6-phosphate (R02189, EC 2.7.1.63). Catalysed by polyphosphate glucokinase: ppgK (CGLAU_07205).
2. alpha-D-Glucose 6-phosphate <=> D-Glucose 1-phosphate. D-Glucose 1-phosphate <=> alpha-D-Glucose 6-phosphate (R00959, EC 5.4.2.2). Catalysed by phosphoglucomutase: pgm (CGLAU_10290).
3. D-Glucose 1-phosphate <=> UDP-glucose. UTP + D-Glucose 1-phosphate <=> Diphosphate + UDP-glucose (R00289, EC 2.7.7.9). Catalysed by UTP--glucose-1-phosphate uridylyltransferase: gtaB (CGLAU_03810).

[GDP-Man biosynthesis, Fru-6P => GDP-Man (module M01000, complete in this genome)]
1. D-Fructose 6-phosphate <=> D-Mannose 6-phosphate. D-Mannose 6-phosphate <=> D-Fructose 6-phosphate (R00772, EC 5.3.1.8). Catalysed by mannose-6-phosphate isomerase: manA (CGLAU_02830).
2. D-Mannose 6-phosphate <=> D-Mannose 1-phosphate (R01818, EC 5.4.2.8). Catalysed by phosphomannomutase: algC (CGLAU_02820).
3. D-Mannose 1-phosphate <=> GDP-mannose. GTP + D-Mannose 1-phosphate <=> Diphosphate + GDP-mannose (R00885, EC 2.7.7.13). Catalysed by mannose-1-phosphate guanylyltransferase: hddC (CGLAU_02800).

[UDP-Galf biosynthesis, UDP-Glc => UDP-Galf (module M01004, complete in this genome)]
1. UDP-glucose <=> UDP-alpha-D-galactose (R00291, EC 5.1.3.2). Catalysed by UDP-glucose 4-epimerase: galE2 (CGLAU_07255), galE1 (CGLAU_01420).
2. UDP-alpha-D-galactose <=> UDP-alpha-D-galactofuranose (R00505, EC 5.4.99.9). Catalysed by UDP-galactopyranose mutase: glf (CGLAU_11510).

[Further reactions]
  UDP-glucose => UDP-glucuronate. UDP-glucose + H2O + 2 NAD+ <=> UDP-glucuronate + 2 NADH + 2 H+ (R00286, EC 1.1.1.22). Catalysed by UDPglucose 6-dehydrogenase: tuaD (CGLAU_11305).
  alpha-D-Galactose => alpha-D-Galactose 1-phosphate. ATP + alpha-D-Galactose <=> ADP + alpha-D-Galactose 1-phosphate (R01092, EC 2.7.1.6). Catalysed by galactokinase: CGLAU_08805.
  D-Glucosamine 6-phosphate => D-Fructose 6-phosphate. D-Glucosamine 6-phosphate + H2O <=> D-Fructose 6-phosphate + Ammonia (R00765, EC 3.5.99.6). Catalysed by glucosamine-6-phosphate deaminase: nagB (CGLAU_07355).
  UDP-N-acetyl-alpha-D-glucosamine <=> UDP-N-acetyl-D-mannosamine (R00420, EC 5.1.3.14). Catalysed by UDP-N-acetylglucosamine 2-epimerase (non-hydrolysing): wecB (CGLAU_09220).
  Chitobiose => N-Acetyl-D-glucosamine. Chitobiose + H2O <=> 2 N-Acetyl-D-glucosamine (R00022, EC 3.2.1.52). Catalysed by beta-N-acetylhexosaminidase: nagZ (CGLAU_11340).
  alpha-D-Glucose 6-phosphate <=> beta-D-Fructose 6-phosphate (R02740, EC 5.3.1.9). Catalysed by glucose-6-phosphate isomerase: pgi (CGLAU_03665).
  alpha-D-Glucose 6-phosphate <=> D-Fructose 6-phosphate (R13199, EC 5.3.1.9). Catalysed by glucose-6-phosphate isomerase: pgi.
  D-Glucose 1-phosphate <=> ADP-glucose. ATP + D-Glucose 1-phosphate <=> Diphosphate + ADP-glucose (R00948, EC 2.7.7.27). Catalysed by glucose-1-phosphate adenylyltransferase: glgC1 (CGLAU_03955), glgC2 (CGLAU_04945).
  UDP-glucose => UDP-6-sulfoquinovose. UDP-glucose + Sulfite <=> UDP-6-sulfoquinovose + H2O (R05775, EC 3.13.1.1). Catalysed by UDP-sulfoquinovose synthase: CGLAU_04000.
  UDP-L-arabinose <=> UDP-L-arabinofuranose (R09009, EC 5.4.99.9). Catalysed by UDP-galactopyranose mutase: glf.
  D-Fructose => D-Fructose 6-phosphate. ATP + D-Fructose <=> ADP + D-Fructose 6-phosphate (R00760, EC 2.7.1.4). Catalysed by fructokinase: kdgK (CGLAU_01965).

[Other genes on the map]
  wbpA (CGLAU_09130): UDP-N-acetyl-D-glucosamine 6-dehydrogenase [K02472; EC 1.1.1.336]

[Modules complete in this genome]
  UDP-Glc biosynthesis, Glc => UDP-Glc (M00549)
  UDP-GlcNAc biosynthesis, prokaryotes, Fru-6P => UDP-GlcNAc (M00909)
  UDP-MurNAc biosynthesis, Fru-6P => UDP-MurNAc (M00995)
  UDP-Galf biosynthesis, UDP-Glc => UDP-Galf (M01004)
  GDP-Man biosynthesis, Fru-6P => GDP-Man (M01000)
